Isopentenyl diphosphate biosynthesis via DXP pathway in Noviherbaspirillum saxi

Class: Isoprenoid biosynthesis. Proteins placed by automatic annotation (unreviewed entries).

Sub-pathway: isopentenyl diphosphate from 1-deoxy-D-xylulose 5-phosphate
Step 1 of 6: 1-deoxy-D-xylulose-5-phosphate reductoisomerase (EC 1.1.1.267). Genes: dxr (D3871_18460, A0A3A3G5D3)
  2-C-methyl-D-erythritol 4-phosphate + NADP(+) = 1-deoxy-D-xylulose 5-phosphate + NADPH + H(+) [RHEA:13717]
Step 2 of 6: 2-C-methyl-D-erythritol 4-phosphate cytidylyltransferase (EC 2.7.7.60). Genes: ispD (D3871_08715, A0A3A3FWP0)
  2-C-methyl-D-erythritol 4-phosphate + CTP + H(+) = 4-CDP-2-C-methyl-D-erythritol + diphosphate [RHEA:13429]
Step 3 of 6: 4-(cytidine 5'-diphospho)-2-C-methyl-D-erythritol kinase (EC 2.7.1.148). Genes: ispE (D3871_03330, A0A3A3FNA3)
  4-CDP-2-C-methyl-D-erythritol + ATP = 4-CDP-2-C-methyl-D-erythritol 2-phosphate + ADP + H(+) [RHEA:18437]
Step 4 of 6: 2-C-methyl-D-erythritol 2,4-cyclodiphosphate synthase (EC 4.6.1.12). Genes: ispF (D3871_08710, A0A3A3FST0)
  4-CDP-2-C-methyl-D-erythritol 2-phosphate = 2-C-methyl-D-erythritol 2,4-cyclic diphosphate + CMP [RHEA:23864]
Step 5 of 6: (E)-4-hydroxy-3-methylbut-2-enyl-diphosphate synthase (flavodoxin) (EC 1.17.7.3). Genes: ispG (D3871_09535, A0A3A3G989)
  (2E)-4-hydroxy-3-methylbut-2-enyl diphosphate + oxidized [flavodoxin] + H2O + 2 H(+) = 2-C-methyl-D-erythritol 2,4-cyclic diphosphate + reduced [flavodoxin] [RHEA:43604]
Step 6 of 6: 4-hydroxy-3-methylbut-2-enyl diphosphate reductase (EC 1.17.7.4). Genes: ispH (D3871_12030, A0A3A3FSL9)
  isopentenyl diphosphate + 2 oxidized [2Fe-2S]-[ferredoxin] + H2O = (2E)-4-hydroxy-3-methylbut-2-enyl diphosphate + 2 reduced [2Fe-2S]-[ferredoxin] + 2 H(+) [RHEA:24488]
  dimethylallyl diphosphate + 2 oxidized [2Fe-2S]-[ferredoxin] + H2O = (2E)-4-hydroxy-3-methylbut-2-enyl diphosphate + 2 reduced [2Fe-2S]-[ferredoxin] + 2 H(+) [RHEA:24825]
